AGORA2 Enterococcus phoeniculicola ATCC BAA 412: Histidine metabolism
Organism: Enterococcus phoeniculicola ATCC BAA 412
5 reactions and 5 genes.

1. Histidase (HISD), EC 4.3.1.3
   L-histidine => Ammonium + Urocanate  (cytosol)
   Genes: g.30366.CDS.965
   MetaNetX MNXR83116

2. Urocanase (URCN), EC 4.2.1.49
   H2O + Urocanate => 4-Imidazolone-5-propanoate  (cytosol)
   Genes: g.30366.CDS.994
   KEGG R02914; MetaNetX MNXR105150

3. Imidazolonepropionase (IZPN), EC 3.5.2.7
   4-Imidazolone-5-propanoate + H2O => N-Formimidoyl-L-glutamate + H+  (cytosol)
   Genes: g.30366.CDS.779
   Rhea 23663; KEGG R02288; MetaNetX MNXR100896

4. formimidoylglutamase (FGLU), EC 3.5.3.8
   N-Formimidoyl-L-glutamate + H2O + H+ => Formamide + L-glutamate  (cytosol)
   Genes: g.30366.CDS.1181
   MetaNetX MNXR33152

5. histidinol-phosphatase (HISTP), EC 3.1.3.15
   H2O + L-Histidinol phosphate => L-Histidinol + phosphate  (cytosol)
   Genes: 1158610.4.200_11.peg
   MetaNetX MNXR2969

Genes: g.30366.CDS.1181, g.30366.CDS.965, 1158610.4.200_11.peg, g.30366.CDS.779, g.30366.CDS.994